2781599.3 (emmamglass/ProbioticsAndWomensHealth): Inositol phosphate metabolism
Organism: Streptococcus oriscaviae
4 reactions and 4 genes.
The model file names no subsystems; reactions are grouped by the subsystem or pathway that their identifiers have in BiGG, VMH, KEGG or MetaCyc, so a group may be only a fragment of its pathway.
Gene identifiers with a prefix, such as bvm:B9C48_18750, appear to be sequence matches in KEGG and can belong to other species.

1. 2,4,6/3,5-pentahydroxycyclohexanone 2-isomerase, EC 5.3.99.-, 5.3.99.11
   (2R,3R,4S,5S,6R)-2,3,4,5,6-pentahydroxycyclohexanone ⇌ 2-Inosose  (cytosol)
   Genes: bvm:B9C48_18750

2. scyllo-inositol:NADP+ oxidoreductase, EC 1.1.1.-, 1.1.1.371
   scyllo-Inositol + NADP ⇌ NADPH + H+ + 2-Inosose  (cytosol)
   Genes: liv:LIV_1702

3. 1D-myo-Inositol 1-phosphate phosphohydrolase, EC 3.1.3.25
   Inositol 1-phosphate + H2O → Phosphate + L-Inositol  (cytosol)
   Genes: cthi:THC_0976 or ssk:SSUD12_0813

4. 1D-myo-Inositol 4-phosphate phosphohydrolase, EC 3.1.3.25
   Inositol 4-phosphate + H2O → Phosphate + L-Inositol  (cytosol)
   Genes: cthi:THC_0976 or ssk:SSUD12_0813

Genes: bvm:B9C48_18750, cthi:THC_0976, ssk:SSUD12_0813, liv:LIV_1702